Menaquinone biosynthesis in Thalassovita mangrovi

Class: Quinol/quinone metabolism. Proteins placed by automatic annotation (unreviewed entries).

Sub-pathway: menaquinol from 1,4-dihydroxy-2-naphthoate
Step 2 of 2: demethylmenaquinone methyltransferase (EC 2.1.1.163); 2-methoxy-6-polyprenyl-1,4-benzoquinol methylase (EC 2.1.1.201). Genes: ubiE (GR167_09055, A0A6L8LI70)
  a 2-demethylmenaquinol + S-adenosyl-L-methionine = a menaquinol + S-adenosyl-L-homocysteine + H(+) [RHEA:42640]
  a 2-methoxy-6-(all-trans-polyprenyl)benzene-1,4-diol + S-adenosyl-L-methionine = a 5-methoxy-2-methyl-3-(all-trans-polyprenyl)benzene-1,4-diol + S-adenosyl-L-homocysteine + H(+) [RHEA:28286]

Not placed at a step:
Member: 1,4-dihydroxy-2-naphthoyl-CoA synthase (EC 4.1.3.36). Genes: badI (GR167_13855, A0A6L8LT80)
  2-succinylbenzoyl-CoA + H(+) = 1,4-dihydroxy-2-naphthoyl-CoA + H2O [RHEA:26562]
